ECM-receptor interaction - Lagopus muta (rock ptarmigan)
KEGG pathway lmut04512
Organism: Lagopus muta (rock ptarmigan) (Eukaryotes > Animals > Birds > Galliformes)
Derived from the reference map by orthology, which does not show that the pathway is active here.
Class: Environmental Information Processing > Signaling molecules and interaction

The extracellular matrix (ECM) consists of a complex mixture of structural and functional macromolecules and serves an important role in tissue and organ morphogenesis and in the maintenance of cell and tissue structure and function. Specific interactions between cells and the ECM are mediated by transmembrane molecules, mainly integrins and perhaps also proteoglycans, CD36, or other cell-surface-associated components. These interactions lead to a direct or indirect control of cellular activities such as adhesion, migration, differentiation, proliferation, and apoptosis. In addition, integrins function as mechanoreceptors and provide a force-transmitting physical link between the ECM and the cytoskeleton. Integrins are a family of glycosylated, heterodimeric transmembrane adhesion receptors that consist of noncovalently bound alpha- and beta-subunits.

## Interactions and regulation (reference wiring, genes placed by orthology)
* Key: -> activation, -| inhibition, => induced expression, =| repressed expression, --- binding, -+- dissociation, ..> indirect effect, -/- lost interaction, ... state change.
* COL1A2 group (COL1A2, COL2A1, COL4A2, COL4A1, COL4A4, COL4A3, COL4A6, COL4A5, COL6A6, COL6A2, COL6A1, COL6A3, COL9A1, COL9A3, 125687674 [COL1A], 125703995 [COL9A]) -> the complex of ITGB1 + ITGA1
* LAMC1 group (LAMC1, LAMB1, LAMA2, LAMA1, LAMA3, LAMA5, LAMA4, LAMB3, LAMB4, LAMC2, LAMC3) -> the complex of ITGB1 + ITGA1
* COL1A2 group -> the complex of ITGA2 + ITGB1
* LAMC1 group -> the complex of ITGA2 + ITGB1
* FN1 -> the complex of ITGA8 + ITGB1
* VTN -> the complex of ITGA8 + ITGB1
* TNXB group (TNXB, TNR, TNN, TNC) -> the complex of ITGA8 + ITGB1
* the complex of NPNT + FREM1/FREM2 + FRAS1 -> the complex of ITGA8 + ITGB1
* VTN -> the complex of ITGAV + ITGB3
* FN1 -> the complex of ITGAV + ITGB3
* VWF -> the complex of ITGAV + ITGB3
* SPP1 -> the complex of ITGAV + ITGB3
* IBSP -> the complex of ITGAV + ITGB3
* DMP1 -> the complex of ITGAV + ITGB3
* 125691989 [MEPE] -> the complex of ITGAV + ITGB3
* COL1A2 group -> SDC1/SDC4
* FN1 -> SDC1/SDC4
* CHAD -> the complex of ITGA2 + ITGB1
* LAMC1 group -> ITGB1
* RELN -> ITGB1
* THBS1 group (THBS1, COMP, THBS4, THBS2) -> ITGB1
* COL1A2 group -> ITGB1
* TNXB group -> the complex of ITGA9 + ITGB1
* SPP1 -> the complex of ITGA9 + ITGB1
* COL1A2 group -> the complex of ITGA9 + ITGB1
* LAMC1 group -> the complex of ITGA9 + ITGB1
* TNXB group -> the complex of ITGAV + ITGB3
* THBS1 group -> the complex of ITGAV + ITGB3
* VTN -> the complex of ITGA2B + ITGB3
* FN1 -> the complex of ITGA2B + ITGB3
* VWF -> the complex of ITGA2B + ITGB3
* THBS1 group -> the complex of ITGA2B + ITGB3
* THBS1 group -> SDC1/SDC4
* TNXB group -> SDC1/SDC4
* LAMC1 group -> SV2A/SV2C/SV2B
* FN1 -> ITGB1
* FN1 -> the complex of ITGA4 + ITGB1
* SPP1 -> the complex of ITGA4 + ITGB1
* COL1A2 group -> ITGB1
* COL1A2 group -> the complex of ITGA11 + ITGB1
* FN1 -> the complex of ITGAV + ITGB1
* VTN -> the complex of ITGAV + ITGB5
* IBSP -> the complex of ITGAV + ITGB5
* SPP1 -> the complex of ITGAV + ITGB5
* FN1 -> the complex of ITGB6 + ITGAV
* THBS1 group -> CD36
* VWF -> the complex of GP9 + GP1BB + 125684815 [GP1BA] + 125697381 [GP5]
* FN1 -> ITGB1
* LAMC1 group -> the complex of ITGA6 + ITGB1
* SPP1 -> the complex of ITGAV + ITGB1
* VTN -> the complex of ITGAV + ITGB1
* TNXB group -> the complex of ITGB6 + ITGAV
* COL1A2 group -> the complex of ITGB8 + ITGAV
* FN1 -> the complex of ITGB8 + ITGAV
* LAMC1 group -> the complex of ITGB8 + ITGAV
* LAMC1 group -> DAG1
* AGRN -> DAG1
* HSPG2 -> DAG1
* THBS1 group -> CD47
* LAMC1 group -> the complex of ITGA7 + ITGB1
* FN1 -> ITGA4
* VTN -> the complex of ITGB8 + ITGAV
* LAMC1 group -> the complex of ITGB4 + ITGA6
* HMMR is linked to Hyaluronic acid via Hyaluronic acid

## Genes
* VWF (125688435): von Willebrand factor isoform X1 [K03900]
* COMP (125685127): cartilage oligomeric matrix protein [K04659]
* THBS4 (125687071): thrombospondin-4 isoform X1 [K04659]
* THBS2 (125689534): thrombospondin-2 [K04659]
* LAMC1 (125693239): laminin, gamma 1 [K05635]
* LAMB1 (125693509): laminin, beta 1 [K05636]
* LAMA2 (125689678): laminin, alpha 1/2 [K05637]
* LAMA1 (125690325): laminin, alpha 1/2 [K05637]
* FN1 (125696592): fibronectin isoform X1 [K05717]
* ITGB1 (125696521): integrin beta-1 isoform X1 [K05719]
* 125687674: collagen type I alpha [K06236]
* COL1A2 (125695905): collagen type I alpha [K06236]
* COL4A2 (125688193): collagen alpha-2(IV) chain [K06237]
* COL4A1 (125688194): collagen alpha-1(IV) chain isoform X1 [K06237]
* COL4A4 (125697841): collagen alpha-4(IV) chain [K06237]
* COL4A3 (125697842): collagen alpha-3(IV) chain isoform X1 [K06237]
* COL4A6 (125699910): collagen alpha-6(IV) chain [K06237]
* COL4A5 (125699911): collagen alpha-5(IV) chain [K06237]
* COL6A6 (125696466): collagen alpha-6(VI) chain [K06238]
* COL6A2 (125696841): collagen alpha-2(VI) chain isoform X1 [K06238]
* COL6A1 (125696961): collagen alpha-1(VI) chain [K06238]
* COL6A3 (125697229): collagen alpha-3(VI) chain isoform X1 [K06238]
* LAMA3 (125691425): laminin, alpha 3/5 [K06240]
* LAMA5 (125701434): laminin, alpha 3/5 [K06240]
* LAMA4 (125688912): laminin, alpha 4 [K06241]
* LAMB3 (125684158): laminin, beta 3 [K06244]
* LAMB4 (125693514): laminin, beta 4 [K06245]
* LAMC2 (125693240): laminin, gamma 2 [K06246]
* LAMC3 (125702672): laminin, gamma 3 [K06247]
* CHAD (125702375): chondroadherin [K06248]
* RELN (125692200): reelin [K06249; EC 3.4.21.-]
* SPP1 (125691868): secreted phosphoprotein 1 [K06250]
* VTN (125703125): vitronectin [K06251]
* TNXB (125686257): tenascin [K06252]
* TNR (125692939): tenascin [K06252]
* TNN (125692940): tenascin [K06252]
* TNC (125702633): tenascin [K06252]
* IBSP (125692366): integrin binding sialoprotein [K06253]
* AGRN (125703264): agrin [K06254]
* HSPG2 (125703231): basement membrane-specific heparan sulfate proteoglycan core protein [K06255]
* SDC1 (125688728): syndecan-1 [K06257]
* SV2A (125685678): MFS transporter, VNT family, synaptic vesicle glycoprotein 2 [K06258]
* SV2C (125687030): MFS transporter, VNT family, synaptic vesicle glycoprotein 2 [K06258]
* SV2B (125698224): MFS transporter, VNT family, synaptic vesicle glycoprotein 2 [K06258]
* CD36 (125697012): platelet glycoprotein 4 [K06259]
* 125697381: platelet glycoprotein V-like [K06260]
* 125684815: platelet glycoprotein Ib alpha chain-like [K06261]
* GP1BB (125701943): platelet glycoprotein Ib beta chain [K06262]
* GP9 (125698869): platelet glycoprotein IX [K06263]
* DAG1 (125698576): dystroglycan 1 [K06265]
* CD47 (125702659): leukocyte surface antigen CD47 isoform X1 [K06266]
* HMMR (125700108): hyaluronan mediated motility receptor [K06267]
* ITGA2B (125684683): LOW QUALITY PROTEIN: integrin alpha-IIb [K06476]
* ITGA1 (125686828): integrin alpha-1 [K06480]
* ITGA2 (125686827): integrin alpha-2 [K06481]
* ITGA4 (125696654): integrin alpha-4 [K06483]
* ITGA6 (125697164): integrin alpha-6 isoform X1 [K06485]
* ITGAV (125697148): integrin alpha-V [K06487]
* ITGB3 (125684646): integrin beta-3 [K06493]
* ITGB4 (125702159): integrin beta-4 isoform X1 [K06525]
* ITGA7 (125685398): integrin alpha-7 isoform X1 [K06583]
* ITGA8 (125695864): integrin alpha 8 [K06584]
* ITGA9 (125695805): integrin alpha 9 [K06585]
* ITGA11 (125698211): integrin alpha 11 [K06587]
* ITGB5 (125696816): integrin beta-5 [K06588]
* ITGB6 (125697006): integrin beta-6 isoform X1 [K06589]
* ITGB8 (125695779): integrin beta-8 isoform X1 [K06591]
* NPNT (125692625): nephronectin [K06824]
* COL9A1 (125689437): collagen type IX alpha [K08131]
* COL9A3 (125701156): collagen type IX alpha [K08131]
* 125703995: collagen type IX alpha [K08131]
* SDC4 (125701270): syndecan 4 [K16338]
* THBS1 (125694377): thrombospondin-1 [K16857]
* COL2A1 (125685512): collagen type II alpha [K19719]
* DMP1 (125692123): dentin matrix acidic phosphoprotein 1 [K23328]
* FRAS1 (125691547): extracelluar matrix protein FRAS1 [K23379]
* FREM1 (125686482): FRAS1-related extracelluar matrix protein 1/2 [K23380]
* FREM2 (125688385): FRAS1-related extracelluar matrix protein 1/2 [K23380]
* 125691989: matrix extracellular phosphoglycoprotein [K26442]
